Folate biosynthesis in Janthinobacterium Marseille

Genome GCF_000013625.1 (Betaproteobacteria); 8 of 9 orthologous groups present.

- FolE, GTP cyclohydrolase I (COG0302; EC 3.5.4.16): MMA_RS09625 (WP_012079712.1, 198 aa)
- FolE2, GTP cyclohydrolase II (COG1469; EC 3.5.4.16): MMA_RS01735 (WP_012078197.1, 268 aa)
- NIF3, GTP cyclohydrolase II (COG0327; EC 3.5.4.16): MMA_RS16950 (WP_012081117.1, 255 aa)
- FolB, Dihydroneopterin aldolase (COG1539; EC 4.1.2.25): MMA_RS17790 (WP_012081273.1, 131 aa)
- FolK, 7,8-dihydro-6-hydroxymethylpterin-pyrophosphokinase (COG0801; EC 2.7.6.3): MMA_RS14920 (WP_012080724.1, 160 aa)
- FolP, Dihydropteroate synthase (COG0294; EC 2.5.1.15): MMA_RS11625 (WP_012080089.1, 278 aa)
- FolC, Folylpolyglutamate synthase/Dihydrofolate synthase (COG0285; EC 6.3.2.12;EC 6.3.2.17): MMA_RS11170 (WP_012080014.1, 432 aa)
- FolA, Dihydrofolate reductase (COG0262; EC 1.5.1.3): MMA_RS06205 (WP_012079049.1, 162 aa)
Not found in this genome: PhoA (COG1785)
